One subsystem of EMBL GEMs Pseudohongiella spirulinae KCTC 32221, a genome-scale metabolic model of Pseudohongiella spirulinae KCTC 32221: 17 reactions and 14 genes.
The model file names no subsystems; reactions are grouped by the subsystem or pathway that their identifiers have in BiGG, VMH, KEGG or MetaCyc, so a group may be only a fragment of its pathway.

- H+ + 2 Pyruvate => (S)-2-Acetolactate + CO2 in the cytosol. Acetolactate synthase (EC 2.2.1.6), encoded by WP_058022228.1 and WP_058023280.1.
- (R)-2,3-Dihydroxy-3-methylbutanoate + Nicotinamide adenine dinucleotide phosphate <=> (S)-2-Acetolactate + H+ + Nicotinamide adenine dinucleotide phosphate - reduced in the cytosol. Ketol-acid reductoisomerase (2,3-dihydroxy-3-methylbutanoate) (EC 1.1.1.86), encoded by WP_058022227.1.
- (R)-2,3-Dihydroxy-3-methylbutanoate => 3-Methyl-2-oxobutanoate + H2O in the cytosol. Dihydroxy-acid dehydratase (2,3-dihydroxy-3-methylbutanoate) (EC 4.2.1.9), encoded by WP_058022788.1 or WP_058022846.1.
- 3-Methyl-2-oxobutanoate + Acetyl-CoA + H2O => 3-Carboxy-3-hydroxy-4-methylpentanoate + Coenzyme A + H+ in the cytosol. 2-isopropylmalate synthase (EC 2.3.3.13), encoded by WP_058021340.1 or WP_058023172.1.
- 2-Isopropylmaleate + H2O <=> 3-Carboxy-3-hydroxy-4-methylpentanoate in the cytosol. 2-isopropylmalate hydratase (EC 4.2.1.33), encoded by WP_058021937.1 and WP_058021939.1.
- H2O + Nicotinamide adenine dinucleotide + L-Valine <=> 3-Methyl-2-oxobutanoate + H+ + Nicotinamide adenine dinucleotide - reduced + Ammonium in the cytosol. Valine dehydrogenase (EC 1.4.1.23, 1.4.1.9), encoded by WP_058021046.1.
- 2-Oxoglutarate + L-Valine <=> 3-Methyl-2-oxobutanoate + L-Glutamate in the cytosol. Valine transaminase (EC 2.6.1.6), encoded by WP_058021914.1.
- 2-Oxoglutarate + L-Isoleucine <=> (S)-3-Methyl-2-oxopentanoate + L-Glutamate in the cytosol. Isoleucine transaminase (EC 2.6.1.42), encoded by WP_058021914.1.
- 2-Oxoglutarate + L-Leucine <=> 4-Methyl-2-oxopentanoate + L-Glutamate in the cytosol. Leucine transaminase (EC 2.6.1.67), encoded by WP_058021914.1.
- H2O + L-Leucine + Nicotinamide adenine dinucleotide <=> 4-Methyl-2-oxopentanoate + H+ + Nicotinamide adenine dinucleotide - reduced + Ammonium in the cytosol. L leucine dehydrogenase (EC 1.4.1.9), encoded by WP_058021046.1.
- 3-Carboxy-2-hydroxy-4-methylpentanoate + Nicotinamide adenine dinucleotide => 3-Carboxy-4-methyl-2-oxopentanoate + H+ + Nicotinamide adenine dinucleotide - reduced in the cytosol. 3-isopropylmalate dehydrogenase (EC 1.1.1.85), encoded by WP_058021343.1.
- 3-Carboxy-4-methyl-2-oxopentanoate + H+ => 4-Methyl-2-oxopentanoate + CO2 in the cytosol. 2-Oxo-4-methyl-3-carboxypentanoate decarboxylation (EC 1.1.1.85), spontaneous (no gene).
- 3-Carboxy-2-hydroxy-4-methylpentanoate <=> 2-Isopropylmaleate + H2O in the cytosol. 3-isopropylmalate dehydratase (EC 4.2.1.33), encoded by WP_058021937.1 and WP_058021939.1.
- L-Threonine => 2-Oxobutanoate + Ammonium in the cytosol. L-threonine deaminase (EC 4.3.1.19), encoded by WP_058020327.1 or WP_058021808.1.
- 2-Oxobutanoate + H+ + Pyruvate => (S)-2-Aceto-2-hydroxybutanoate + CO2 in the cytosol. 2-aceto-2-hydroxybutanoate synthase (EC 2.2.1.6), encoded by WP_058022228.1 and WP_058023280.1.
- (S)-2-Aceto-2-hydroxybutanoate + H+ + Nicotinamide adenine dinucleotide phosphate - reduced <=> (R)-2,3-Dihydroxy-3-methylpentanoate + Nicotinamide adenine dinucleotide phosphate in the cytosol. Ketol-acid reductoisomerase (2-Acetolactate) (EC 1.1.1.86), encoded by WP_058022227.1.
- (R)-2,3-Dihydroxy-3-methylpentanoate => (S)-3-Methyl-2-oxopentanoate + H2O in the cytosol. Dihydroxy-acid dehydratase (2,3-dihydroxy-3-methylpentanoate) (EC 4.2.1.9), encoded by WP_058022788.1 or WP_058022846.1.

Subsystem: Valine, leucine, and isoleucine metabolism